Organism: Durio zibethinus
Source: MapMan bin assignment (PLAZA 5.0)

Component BRCA2 (1):
Duzib093G0745

Component BRCC36 (1):
Duzib235G1092

Component BRCC45 (2):
Duzib093G0848, Duzib116G0836

Component RAD51 (2):
Duzib150G1587, Duzib168G0840

Component NBA1 (2):
Duzib168G1543, Duzib187G1160

MapMan bin: DNA damage response > homologous recombination repair (HR) > BRCC DNA-damage response complex
Identifier: 14.3.2
Parent bin: DNA damage response > homologous recombination repair (HR)
Child terms with annotated genes: DNA damage response > homologous recombination repair (HR) > BRCC DNA-damage response complex > component BRCA2 (1); DNA damage response > homologous recombination repair (HR) > BRCC DNA-damage response complex > component BRCC36 (1); DNA damage response > homologous recombination repair (HR) > BRCC DNA-damage response complex > component BRCC45 (2); DNA damage response > homologous recombination repair (HR) > BRCC DNA-damage response complex > component RAD51 (2); DNA damage response > homologous recombination repair (HR) > BRCC DNA-damage response complex > component NBA1 (2)
